Cellular respiration > tricarboxylic acid cycle > 2-oxoglutarate dehydrogenase complex > dihydrolipoamide dehydrogenase component E3
Oryza sativa Japonica Group, MapMan bin assignment (MapMan store resource 541)

Identifier: 2.3.4.3
Parent bin: Cellular respiration > tricarboxylic acid cycle > 2-oxoglutarate dehydrogenase complex

Genes assigned to this bin (2):
- LOC4326980 (dihydrolipoyl dehydrogenase 1, mitochondrial)
- LOC4337881 (dihydrolipoyl dehydrogenase, mitochondrial)
